A KEGG organism pathway
Organism: Ruminococcus lactaris (Prokaryotes > Bacteria > Clostridia > Mediterraneibacter)
Projected from a reference pathway through KEGG orthologs, so not all of it need apply to this organism.

## Reaction sequence 1
1. GTP => Formamidopyrimidine nucleoside triphosphate. GTP + H2O <=> Formamidopyrimidine nucleoside triphosphate (R00428, EC 3.5.4.16). Catalysed by GTP cyclohydrolase IA: folE (NQ541_03790), folE (NQ541_06330).
2. Formamidopyrimidine nucleoside triphosphate => 2,5-Diaminopyrimidine nucleoside triphosphate. Formamidopyrimidine nucleoside triphosphate + H2O <=> 2,5-Diaminopyrimidine nucleoside triphosphate + Formate (R05046, EC 3.5.4.16). Catalysed by GTP cyclohydrolase IA: folE.
3. 2,5-Diaminopyrimidine nucleoside triphosphate <=> 2,5-Diamino-6-(5'-triphosphoryl-3',4'-trihydroxy-2'-oxopentyl)-amino-4-oxopyrimidine (R05048, EC 3.5.4.16). Catalysed by GTP cyclohydrolase IA: folE.
4. 2,5-Diamino-6-(5'-triphosphoryl-3',4'-trihydroxy-2'-oxopentyl)-amino-4-oxopyrimidine => 7,8-Dihydroneopterin 3'-triphosphate. 7,8-Dihydroneopterin 3'-triphosphate + H2O <=> 2,5-Diamino-6-(5'-triphosphoryl-3',4'-trihydroxy-2'-oxopentyl)-amino-4-oxopyrimidine (R04639, EC 3.5.4.16). Catalysed by GTP cyclohydrolase IA: folE.
5. 7,8-Dihydroneopterin 3'-triphosphate => 6-Carboxy-5,6,7,8-tetrahydropterin. 7,8-Dihydroneopterin 3'-triphosphate + H2O <=> 6-Carboxy-5,6,7,8-tetrahydropterin + Acetaldehyde + Triphosphate (R09959, EC 4.1.2.50). Catalysed by 6-pyruvoyltetrahydropterin/6-carboxytetrahydropterin synthase: queD (NQ541_06340).
6. 6-Carboxy-5,6,7,8-tetrahydropterin => 7-Carboxy-7-carbaguanine. 6-Carboxy-5,6,7,8-tetrahydropterin <=> 7-Carboxy-7-carbaguanine + Ammonia (R10002, EC 4.3.99.3). Catalysed by 7-carboxy-7-deazaguanine synthase: queE (NQ541_06335).
7. 7-Carboxy-7-carbaguanine => 7-Cyano-7-carbaguanine. 2 ATP + Ammonia + 7-Carboxy-7-carbaguanine <=> 2 AMP + 2 Diphosphate + 7-Cyano-7-carbaguanine (R09978, EC 6.3.4.20). Catalysed by 7-cyano-7-deazaguanine synthase: queC (NQ541_06325).
8. 7-Cyano-7-carbaguanine => 7-Aminomethyl-7-carbaguanine. 7-Aminomethyl-7-carbaguanine + 2 NADP+ <=> 7-Cyano-7-carbaguanine + 2 NADPH + 2 H+ (R07605, EC 1.7.1.13). Catalysed by 7-cyano-7-deazaguanine reductase: queF (NQ541_06320).

## Further reactions
  7,8-Dihydroneopterin => 6-(Hydroxymethyl)-7,8-dihydropterin. 7,8-Dihydroneopterin <=> Glycolaldehyde + 6-(Hydroxymethyl)-7,8-dihydropterin (R03504, EC 4.1.2.25). Catalysed by dihydroneopterin aldolase / 2-amino-4-hydroxy-6-hydroxymethyldihydropteridine diphosphokinase: folK (NQ541_03805).
  6-(Hydroxymethyl)-7,8-dihydropterin => 6-Hydroxymethyl-7,8-dihydropterin diphosphate. ATP + 6-(Hydroxymethyl)-7,8-dihydropterin <=> AMP + 6-Hydroxymethyl-7,8-dihydropterin diphosphate (R03503, EC 2.7.6.3). Catalysed by dihydroneopterin aldolase / 2-amino-4-hydroxy-6-hydroxymethyldihydropteridine diphosphokinase: folK.
  6-(Hydroxymethyl)-7,8-dihydropterin => Dihydropteroate. 6-(Hydroxymethyl)-7,8-dihydropterin + 4-Aminobenzoate <=> Dihydropteroate + H2O (R03066, EC 2.5.1.15). Catalysed by dihydropteroate synthase: folP (NQ541_03800).
  6-Hydroxymethyl-7,8-dihydropterin diphosphate => Dihydropteroate. 6-Hydroxymethyl-7,8-dihydropterin diphosphate + 4-Aminobenzoate <=> Diphosphate + Dihydropteroate (R03067, EC 2.5.1.15). Catalysed by dihydropteroate synthase: folP.
  Dihydrofolate <=> Tetrahydrofolate. Tetrahydrofolate + NAD+ <=> Dihydrofolate + NADH + H+ (R00936, EC 1.5.1.3). Catalysed by dihydrofolate reductase: NQ541_09080.
  Dihydrofolate <=> Tetrahydrofolate. Tetrahydrofolate + NADP+ <=> Dihydrofolate + NADPH + H+ (R00939, EC 1.5.1.3). Catalysed by dihydrofolate reductase: NQ541_09080.
  7,8-Dihydroneopterin 3'-triphosphate => 6-Pyruvoyltetrahydropterin. 7,8-Dihydroneopterin 3'-triphosphate <=> 6-Pyruvoyltetrahydropterin + Triphosphate (R04286, EC 4.2.3.12). Catalysed by 6-pyruvoyltetrahydropterin/6-carboxytetrahydropterin synthase: queD.
  Dihydrofolate <=> Folate. Dihydrofolate + NAD+ <=> Folate + NADH + H+ (R02235, EC 1.5.1.3). Catalysed by dihydrofolate reductase: NQ541_09080.
  Folate => Tetrahydrofolate. Tetrahydrofolate + 2 NAD+ <=> Folate + 2 NADH + 2 H+ (R00937, EC 1.5.1.3). Catalysed by dihydrofolate reductase: NQ541_09080.
  Folate => Tetrahydrofolate. Tetrahydrofolate + 2 NADP+ <=> Folate + 2 NADPH + 2 H+ (R00940, EC 1.5.1.3). Catalysed by dihydrofolate reductase: NQ541_09080.
  Dihydrofolate <=> Folate. Dihydrofolate + NADP+ <=> Folate + NADPH + H+ (R02236, EC 1.5.1.3). Catalysed by dihydrofolate reductase: NQ541_09080.
  7,8-Dihydrobiopterin => Tetrahydrobiopterin. Tetrahydrobiopterin + NADP+ <=> 7,8-Dihydrobiopterin + NADPH + H+ (R11765, EC 1.5.1.3). Catalysed by dihydrofolate reductase: NQ541_09080.
  Chorismate => 4-Amino-4-deoxychorismate. Chorismate + L-Glutamine <=> 4-Amino-4-deoxychorismate + L-Glutamate (R01716, EC 2.6.1.85). Catalysed by para-aminobenzoate synthetase component II: NQ541_02525.

## Compounds on the reference map, across all species
GTP; Tetrahydrofolate; 5-Phospho-alpha-D-ribose 1-diphosphate; 4-Hydroxybenzoate; Chorismate; Glycolaldehyde; Dihydrobiopterin; Tetrahydrobiopterin; Dihydrofolate; Folate; 4-Aminobenzoate; Sepiapterin; Dihydropteroate; 5,6,7,8-Tetrahydromethanopterin; 6-(Hydroxymethyl)-7,8-dihydropterin; 2,5-Diamino-6-(5-phospho-D-ribosylamino)pyrimidin-4(3H)-one; Pyrimidodiazepine; 7,8-Dihydrobiopterin; THF-polyglutamate; 6-Pyruvoyltetrahydropterin; 6-Lactoyl-5,6,7,8-tetrahydropterin; 6-Hydroxymethyl-7,8-dihydropterin diphosphate; 7,8-Dihydroneopterin; 7,8-Dihydroneopterin 3'-triphosphate; Formamidopyrimidine nucleoside triphosphate; 2,5-Diaminopyrimidine nucleoside triphosphate; Molybdopterin; Dihydroneopterin phosphate; Neopterin; 7,8-Dihydromethanopterin; 2,5-Diamino-6-(5'-triphosphoryl-3',4'-trihydroxy-2'-oxopentyl)-amino-4-oxopyrimidine; Biopterin; THF-L-glutamate; 4-Amino-4-deoxychorismate; 4a-Hydroxytetrahydrobiopterin; 7-Cyano-7-carbaguanine; 7-Aminomethyl-7-carbaguanine; Molybdoenzyme molybdenum cofactor; Precursor Z; Tetrahydrosarcinapterin; Adenylated molybdopterin; Guanylyl molybdenum cofactor; 6-Carboxy-5,6,7,8-tetrahydropterin; 7-Carboxy-7-carbaguanine; L-threo-Tetrahydrobiopterin; 4-(beta-D-Ribofuranosyl)aniline 5'-phosphate; N-[(7,8-Dihydropterin-6-yl)methyl]-4-(beta-D-ribofuranosyl)aniline 5'-phosphate; 7,8-Dihydroneopterin 2'-phosphate; 7,8-Dihydroneopterin 2',3'-cyclic phosphate; 5,6,7,8-Tetrahydromonapterin; 7,8-Dihydromonapterin; 7,8-Dihydroxanthopterin; 7,8-Dihydromonapterin 3'-triphosphate; 4-(beta-D-Ribofuranosyl)phenol 5'-phosphate; (8S)-3',8-Cyclo-7,8-dihydroguanosine 5'-triphosphate; Cytidylyl molybdenum cofactor; Thio-molybdenum cofactor; 6-(1'-Hydroxy-2'-oxopropyl)-tetrahydropterin

Name of this pathway: Folate biosynthesis - Ruminococcus lactaris
KEGG pathway rlr00790
Class: Metabolism > Metabolism of cofactors and vitamins

## Modules complete in this genome
  PreQ1 biosynthesis, GTP => 7-Aminomethyl-7-deazaguanine (M00988)

## Related pathways
  Purine metabolism; Benzoate degradation; Phenylalanine, tyrosine and tryptophan biosynthesis; One carbon pool by folate; Methane metabolism
